Organism: Flavobacterium sandaracinum. Proteins placed by automatic annotation (unreviewed entries).

Member: phosphatidylglycerol--prolipoprotein diacylglyceryl transferase (EC 2.5.1.145). Genes: lgt (E0F91_12790, A0A4R5CUU3)
  L-cysteinyl-[prolipoprotein] + a 1,2-diacyl-sn-glycero-3-phospho-(1'-sn-glycerol) = an S-1,2-diacyl-sn-glyceryl-L-cysteinyl-[prolipoprotein] + sn-glycerol 1-phosphate + H(+) [RHEA:56712]

Pathway: lipoprotein biosynthesis (diacylglyceryl transfer) (protein modification) in Flavobacterium sandaracinum.
